Organism: Jeotgalibaca dankookensis EX-07, genome GCF_002005405.1 (Bacilli); 5 of 5 orthologous groups of one pathway present.

- GcvP1, Glycine cleavage system protein P (pyridoxal-binding), N-terminal domain (COG0403; EC 1.4.4.2): BW727_RS05975 (WP_062472259.1, 450 aa)
  N(6)-[(R)-lipoyl]-L-lysyl-[glycine-cleavage complex H protein] + glycine + H(+) = N(6)-[(R)-S(8)-aminomethyldihydrolipoyl]-L-lysyl-[glycine-cleavage complex H protein] + CO2
- GcvP2, Glycine cleavage system protein P (pyridoxal-binding), C-terminal domain (COG1003; EC 1.4.4.2): BW727_RS05970 (WP_062472262.1, 481 aa)
  N(6)-[(R)-lipoyl]-L-lysyl-[glycine-cleavage complex H protein] + glycine + H(+) = N(6)-[(R)-S(8)-aminomethyldihydrolipoyl]-L-lysyl-[glycine-cleavage complex H protein] + CO2
- GcvT, Glycine cleavage system protein T (aminomethyltransferase) (COG0404; EC 2.1.2.10): BW727_RS05985 (WP_062472253.1, 364 aa)
  N(6)-[(R)-S(8)-aminomethyldihydrolipoyl]-L-lysyl-[protein] + (6S)-5,6,7,8-tetrahydrofolate = N(6)-[(R)-dihydrolipoyl]-L-lysyl-[protein] + (6R)-5,10-methylene-5,6,7,8-tetrahydrofolate + NH4(+)
- GcvH, Glycine cleavage system protein H (lipoate-binding) (COG0509): BW727_RS05145 (WP_062470186.1, 116 aa), BW727_RS05980 (WP_062472257.1, 129 aa)
- Lpd, Dihydrolipoyl dehydrogenase (COG1249; EC 1.8.1.4): BW727_RS02550 (WP_062467673.1, 468 aa), BW727_RS03605 (WP_062470419.1, 446 aa), BW727_RS05910 (WP_062472332.1, 449 aa), BW727_RS09490 (WP_062467768.1, 470 aa), BW727_RS10820 (WP_250637775.1, 374 aa)
  N(6)-[(R)-dihydrolipoyl]-L-lysyl-[protein] + NAD(+) = N(6)-[(R)-lipoyl]-L-lysyl-[protein] + NADH + H(+)

Pathway or system: Glycine cleavage.
